Organism: Trichoplax adhaerens. Proteins placed by automatic annotation (unreviewed entries).

Member: 3-hydroxyacyl-[acyl-carrier-protein] dehydratase (EC 4.2.1.59); 3-oxoacyl-[acyl-carrier-protein] reductase (EC 1.1.1.100); beta-ketoacyl-[acyl-carrier-protein] synthase I (EC 2.3.1.41); enoyl-[acyl-carrier-protein] reductase (NADPH, Re-specific) (EC 1.3.1.39); enoyl-[acyl-carrier-protein] reductase (EC 1.3.1.104); oleoyl-[acyl-carrier-protein] hydrolase (EC 3.1.2.14); [acyl-carrier-protein] S-acetyltransferase (EC 2.3.1.38). Genes: TRIADDRAFT_34034 (B3SDM5)
  a (3R)-hydroxyacyl-[ACP] = a (2E)-enoyl-[ACP] + H2O [RHEA:13097]
  (3R)-hydroxydecanoyl-[ACP] = (2E)-decenoyl-[ACP] + H2O [RHEA:41860]
  a (3R)-hydroxyacyl-[ACP] + NADP(+) = a 3-oxoacyl-[ACP] + NADPH + H(+) [RHEA:17397]
  a fatty acyl-[ACP] + malonyl-[ACP] + H(+) = a 3-oxoacyl-[ACP] + holo-[ACP] + CO2 [RHEA:22836]
  hexanoyl-[ACP] + malonyl-[ACP] + H(+) = 3-oxooctanoyl-[ACP] + holo-[ACP] + CO2 [RHEA:41836]
  decanoyl-[ACP] + malonyl-[ACP] + H(+) = 3-oxododecanoyl-[ACP] + holo-[ACP] + CO2 [RHEA:41868]
  tetradecanoyl-[ACP] + malonyl-[ACP] + H(+) = 3-oxohexadecanoyl-[ACP] + holo-[ACP] + CO2 [RHEA:41900]
  octanoyl-[ACP] + malonyl-[ACP] + H(+) = 3-oxodecanoyl-[ACP] + holo-[ACP] + CO2 [RHEA:41852]
  dodecanoyl-[ACP] + malonyl-[ACP] + H(+) = 3-oxotetradecanoyl-[ACP] + holo-[ACP] + CO2 [RHEA:41884]
  butanoyl-[ACP] + malonyl-[ACP] + H(+) = 3-oxohexanoyl-[ACP] + holo-[ACP] + CO2 [RHEA:41820]
  a 2,3-saturated acyl-[ACP] + NADP(+) = a (2E)-enoyl-[ACP] + NADPH + H(+) [RHEA:22564]
  (3R)-hydroxyhexadecanoyl-[ACP] = (2E)-hexadecenoyl-[ACP] + H2O [RHEA:41908]
  3-oxohexanoyl-[ACP] + NADPH + H(+) = (3R)-hydroxyhexanoyl-[ACP] + NADP(+) [RHEA:41824]
  hexadecanoyl-[ACP] + malonyl-[ACP] + H(+) = 3-oxooctadecanoyl-[ACP] + holo-[ACP] + CO2 [RHEA:41916]
  (3R)-hydroxyhexanoyl-[ACP] = (2E)-hexenoyl-[ACP] + H2O [RHEA:41828]
  3-oxodecanoyl-[ACP] + NADPH + H(+) = (3R)-hydroxydecanoyl-[ACP] + NADP(+) [RHEA:41856]
  (3R)-hydroxybutanoyl-[ACP] = (2E)-butenoyl-[ACP] + H2O [RHEA:41808]
  (3R)-hydroxydodecanoyl-[ACP] = (2E)-dodecenoyl-[ACP] + H2O [RHEA:41876]
  (3R)-hydroxytetradecanoyl-[ACP] = (2E)-tetradecenoyl-[ACP] + H2O [RHEA:41892]
  3-oxooctanoyl-[ACP] + NADPH + H(+) = (3R)-hydroxyoctanoyl-[ACP] + NADP(+) [RHEA:41840]
  (3R)-hydroxyoctanoyl-[ACP] = (2E)-octenoyl-[ACP] + H2O [RHEA:41844]
  3-oxohexadecanoyl-[ACP] + NADPH + H(+) = (3R)-hydroxyhexadecanoyl-[ACP] + NADP(+) [RHEA:41904]
  (2E)-butenoyl-[ACP] + NADPH + H(+) = butanoyl-[ACP] + NADP(+) [RHEA:41812]
  3-oxobutanoyl-[ACP] + NADPH + H(+) = (3R)-hydroxybutanoyl-[ACP] + NADP(+) [RHEA:41804]
  tetradecanoyl-[ACP] + H2O = tetradecanoate + holo-[ACP] + H(+) [RHEA:30123]
  holo-[ACP] + acetyl-CoA = acetyl-[ACP] + CoA [RHEA:41788]
  hexadecanoyl-[ACP] + H2O = hexadecanoate + holo-[ACP] + H(+) [RHEA:41932]
  3-oxooctadecanoyl-[ACP] + NADPH + H(+) = (3R)-hydroxyoctadecanoyl-[ACP] + NADP(+) [RHEA:41920]
  acetyl-[ACP] + malonyl-[ACP] + H(+) = 3-oxobutanoyl-[ACP] + holo-[ACP] + CO2 [RHEA:41800]
  3-oxotetradecanoyl-[ACP] + NADPH + H(+) = (3R)-hydroxytetradecanoyl-[ACP] + NADP(+) [RHEA:41888]
  (2E)-decenoyl-[ACP] + NADPH + H(+) = decanoyl-[ACP] + NADP(+) [RHEA:41864]
  (2E)-dodecenoyl-[ACP] + NADPH + H(+) = dodecanoyl-[ACP] + NADP(+) [RHEA:41880]
  (2E)-hexenoyl-[ACP] + NADPH + H(+) = hexanoyl-[ACP] + NADP(+) [RHEA:41832]
  (2E)-hexadecenoyl-[ACP] + NADPH + H(+) = hexadecanoyl-[ACP] + NADP(+) [RHEA:41912]
  (2E)-tetradecenoyl-[ACP] + NADPH + H(+) = tetradecanoyl-[ACP] + NADP(+) [RHEA:41896]
  3-oxododecanoyl-[ACP] + NADPH + H(+) = (3R)-hydroxydodecanoyl-[ACP] + NADP(+) [RHEA:41872]
  (2E)-octadecenoyl-[ACP] + NADPH + H(+) = octadecanoyl-[ACP] + NADP(+) [RHEA:41928]
  (2E)-octenoyl-[ACP] + NADPH + H(+) = octanoyl-[ACP] + NADP(+) [RHEA:41848]
  (3R)-hydroxyoctadecanoyl-[ACP] = (2E)-octadecenoyl-[ACP] + H2O [RHEA:41924]
Member: 3-hydroxyacyl-[acyl-carrier-protein] dehydratase (EC 4.2.1.59); 3-oxoacyl-[acyl-carrier-protein] reductase (EC 1.1.1.100); beta-ketoacyl-[acyl-carrier-protein] synthase I (EC 2.3.1.41); enoyl-[acyl-carrier-protein] reductase (NADPH, Re-specific) (EC 1.3.1.39); enoyl-[acyl-carrier-protein] reductase (EC 1.3.1.104); oleoyl-[acyl-carrier-protein] hydrolase (EC 3.1.2.14); [acyl-carrier-protein] S-acetyltransferase (EC 2.3.1.38). Genes: TRIADDRAFT_31339 (B3S912)
  a (3R)-hydroxyacyl-[ACP] = a (2E)-enoyl-[ACP] + H2O [RHEA:13097]
  (3R)-hydroxydecanoyl-[ACP] = (2E)-decenoyl-[ACP] + H2O [RHEA:41860]
  a (3R)-hydroxyacyl-[ACP] + NADP(+) = a 3-oxoacyl-[ACP] + NADPH + H(+) [RHEA:17397]
  a fatty acyl-[ACP] + malonyl-[ACP] + H(+) = a 3-oxoacyl-[ACP] + holo-[ACP] + CO2 [RHEA:22836]
  hexanoyl-[ACP] + malonyl-[ACP] + H(+) = 3-oxooctanoyl-[ACP] + holo-[ACP] + CO2 [RHEA:41836]
  tetradecanoyl-[ACP] + malonyl-[ACP] + H(+) = 3-oxohexadecanoyl-[ACP] + holo-[ACP] + CO2 [RHEA:41900]
  octanoyl-[ACP] + malonyl-[ACP] + H(+) = 3-oxodecanoyl-[ACP] + holo-[ACP] + CO2 [RHEA:41852]
  decanoyl-[ACP] + malonyl-[ACP] + H(+) = 3-oxododecanoyl-[ACP] + holo-[ACP] + CO2 [RHEA:41868]
  dodecanoyl-[ACP] + malonyl-[ACP] + H(+) = 3-oxotetradecanoyl-[ACP] + holo-[ACP] + CO2 [RHEA:41884]
  butanoyl-[ACP] + malonyl-[ACP] + H(+) = 3-oxohexanoyl-[ACP] + holo-[ACP] + CO2 [RHEA:41820]
  a 2,3-saturated acyl-[ACP] + NADP(+) = a (2E)-enoyl-[ACP] + NADPH + H(+) [RHEA:22564]
  (3R)-hydroxyhexadecanoyl-[ACP] = (2E)-hexadecenoyl-[ACP] + H2O [RHEA:41908]
  3-oxooctanoyl-[ACP] + NADPH + H(+) = (3R)-hydroxyoctanoyl-[ACP] + NADP(+) [RHEA:41840]
  3-oxohexanoyl-[ACP] + NADPH + H(+) = (3R)-hydroxyhexanoyl-[ACP] + NADP(+) [RHEA:41824]
  hexadecanoyl-[ACP] + malonyl-[ACP] + H(+) = 3-oxooctadecanoyl-[ACP] + holo-[ACP] + CO2 [RHEA:41916]
  (3R)-hydroxybutanoyl-[ACP] = (2E)-butenoyl-[ACP] + H2O [RHEA:41808]
  (3R)-hydroxyhexanoyl-[ACP] = (2E)-hexenoyl-[ACP] + H2O [RHEA:41828]
  3-oxodecanoyl-[ACP] + NADPH + H(+) = (3R)-hydroxydecanoyl-[ACP] + NADP(+) [RHEA:41856]
  (3R)-hydroxytetradecanoyl-[ACP] = (2E)-tetradecenoyl-[ACP] + H2O [RHEA:41892]
  (3R)-hydroxydodecanoyl-[ACP] = (2E)-dodecenoyl-[ACP] + H2O [RHEA:41876]
  (3R)-hydroxyoctanoyl-[ACP] = (2E)-octenoyl-[ACP] + H2O [RHEA:41844]
  3-oxohexadecanoyl-[ACP] + NADPH + H(+) = (3R)-hydroxyhexadecanoyl-[ACP] + NADP(+) [RHEA:41904]
  (2E)-butenoyl-[ACP] + NADPH + H(+) = butanoyl-[ACP] + NADP(+) [RHEA:41812]
  3-oxobutanoyl-[ACP] + NADPH + H(+) = (3R)-hydroxybutanoyl-[ACP] + NADP(+) [RHEA:41804]
  (2E)-hexenoyl-[ACP] + NADPH + H(+) = hexanoyl-[ACP] + NADP(+) [RHEA:41832]
  (2E)-hexadecenoyl-[ACP] + NADPH + H(+) = hexadecanoyl-[ACP] + NADP(+) [RHEA:41912]
  hexadecanoyl-[ACP] + H2O = hexadecanoate + holo-[ACP] + H(+) [RHEA:41932]
  3-oxododecanoyl-[ACP] + NADPH + H(+) = (3R)-hydroxydodecanoyl-[ACP] + NADP(+) [RHEA:41872]
  holo-[ACP] + acetyl-CoA = acetyl-[ACP] + CoA [RHEA:41788]
  acetyl-[ACP] + malonyl-[ACP] + H(+) = 3-oxobutanoyl-[ACP] + holo-[ACP] + CO2 [RHEA:41800]
  3-oxotetradecanoyl-[ACP] + NADPH + H(+) = (3R)-hydroxytetradecanoyl-[ACP] + NADP(+) [RHEA:41888]
  (2E)-tetradecenoyl-[ACP] + NADPH + H(+) = tetradecanoyl-[ACP] + NADP(+) [RHEA:41896]
  tetradecanoyl-[ACP] + H2O = tetradecanoate + holo-[ACP] + H(+) [RHEA:30123]
  (2E)-decenoyl-[ACP] + NADPH + H(+) = decanoyl-[ACP] + NADP(+) [RHEA:41864]
  (2E)-dodecenoyl-[ACP] + NADPH + H(+) = dodecanoyl-[ACP] + NADP(+) [RHEA:41880]
  (2E)-octenoyl-[ACP] + NADPH + H(+) = octanoyl-[ACP] + NADP(+) [RHEA:41848]
  (3R)-hydroxyoctadecanoyl-[ACP] = (2E)-octadecenoyl-[ACP] + H2O [RHEA:41924]
  3-oxooctadecanoyl-[ACP] + NADPH + H(+) = (3R)-hydroxyoctadecanoyl-[ACP] + NADP(+) [RHEA:41920]
  (2E)-octadecenoyl-[ACP] + NADPH + H(+) = octadecanoyl-[ACP] + NADP(+) [RHEA:41928]
Member: 3-hydroxyacyl-[acyl-carrier-protein] dehydratase (EC 4.2.1.59); 3-oxoacyl-[acyl-carrier-protein] reductase (EC 1.1.1.100); beta-ketoacyl-[acyl-carrier-protein] synthase I (EC 2.3.1.41); enoyl-[acyl-carrier-protein] reductase (NADPH, Re-specific) (EC 1.3.1.39); enoyl-[acyl-carrier-protein] reductase (EC 1.3.1.104); oleoyl-[acyl-carrier-protein] hydrolase (EC 3.1.2.14); [acyl-carrier-protein] S-acetyltransferase (EC 2.3.1.38). Genes: TRIADDRAFT_34041 (B3SDM3)
  a (3R)-hydroxyacyl-[ACP] = a (2E)-enoyl-[ACP] + H2O [RHEA:13097]
  (3R)-hydroxydecanoyl-[ACP] = (2E)-decenoyl-[ACP] + H2O [RHEA:41860]
  a (3R)-hydroxyacyl-[ACP] + NADP(+) = a 3-oxoacyl-[ACP] + NADPH + H(+) [RHEA:17397]
  a fatty acyl-[ACP] + malonyl-[ACP] + H(+) = a 3-oxoacyl-[ACP] + holo-[ACP] + CO2 [RHEA:22836]
  tetradecanoyl-[ACP] + malonyl-[ACP] + H(+) = 3-oxohexadecanoyl-[ACP] + holo-[ACP] + CO2 [RHEA:41900]
  octanoyl-[ACP] + malonyl-[ACP] + H(+) = 3-oxodecanoyl-[ACP] + holo-[ACP] + CO2 [RHEA:41852]
  dodecanoyl-[ACP] + malonyl-[ACP] + H(+) = 3-oxotetradecanoyl-[ACP] + holo-[ACP] + CO2 [RHEA:41884]
  hexanoyl-[ACP] + malonyl-[ACP] + H(+) = 3-oxooctanoyl-[ACP] + holo-[ACP] + CO2 [RHEA:41836]
  decanoyl-[ACP] + malonyl-[ACP] + H(+) = 3-oxododecanoyl-[ACP] + holo-[ACP] + CO2 [RHEA:41868]
  butanoyl-[ACP] + malonyl-[ACP] + H(+) = 3-oxohexanoyl-[ACP] + holo-[ACP] + CO2 [RHEA:41820]
  a 2,3-saturated acyl-[ACP] + NADP(+) = a (2E)-enoyl-[ACP] + NADPH + H(+) [RHEA:22564]
  (3R)-hydroxyhexadecanoyl-[ACP] = (2E)-hexadecenoyl-[ACP] + H2O [RHEA:41908]
  (2E)-butenoyl-[ACP] + NADPH + H(+) = butanoyl-[ACP] + NADP(+) [RHEA:41812]
  3-oxobutanoyl-[ACP] + NADPH + H(+) = (3R)-hydroxybutanoyl-[ACP] + NADP(+) [RHEA:41804]
  (3R)-hydroxyoctanoyl-[ACP] = (2E)-octenoyl-[ACP] + H2O [RHEA:41844]
  (3R)-hydroxybutanoyl-[ACP] = (2E)-butenoyl-[ACP] + H2O [RHEA:41808]
  3-oxooctanoyl-[ACP] + NADPH + H(+) = (3R)-hydroxyoctanoyl-[ACP] + NADP(+) [RHEA:41840]
  (3R)-hydroxyhexanoyl-[ACP] = (2E)-hexenoyl-[ACP] + H2O [RHEA:41828]
  3-oxodecanoyl-[ACP] + NADPH + H(+) = (3R)-hydroxydecanoyl-[ACP] + NADP(+) [RHEA:41856]
  3-oxohexadecanoyl-[ACP] + NADPH + H(+) = (3R)-hydroxyhexadecanoyl-[ACP] + NADP(+) [RHEA:41904]
  (3R)-hydroxydodecanoyl-[ACP] = (2E)-dodecenoyl-[ACP] + H2O [RHEA:41876]
  (3R)-hydroxytetradecanoyl-[ACP] = (2E)-tetradecenoyl-[ACP] + H2O [RHEA:41892]
  3-oxohexanoyl-[ACP] + NADPH + H(+) = (3R)-hydroxyhexanoyl-[ACP] + NADP(+) [RHEA:41824]
  hexadecanoyl-[ACP] + malonyl-[ACP] + H(+) = 3-oxooctadecanoyl-[ACP] + holo-[ACP] + CO2 [RHEA:41916]
  3-oxooctadecanoyl-[ACP] + NADPH + H(+) = (3R)-hydroxyoctadecanoyl-[ACP] + NADP(+) [RHEA:41920]
  (2E)-octadecenoyl-[ACP] + NADPH + H(+) = octadecanoyl-[ACP] + NADP(+) [RHEA:41928]
  (2E)-tetradecenoyl-[ACP] + NADPH + H(+) = tetradecanoyl-[ACP] + NADP(+) [RHEA:41896]
  hexadecanoyl-[ACP] + H2O = hexadecanoate + holo-[ACP] + H(+) [RHEA:41932]
  (2E)-decenoyl-[ACP] + NADPH + H(+) = decanoyl-[ACP] + NADP(+) [RHEA:41864]
  (2E)-dodecenoyl-[ACP] + NADPH + H(+) = dodecanoyl-[ACP] + NADP(+) [RHEA:41880]
  (2E)-octenoyl-[ACP] + NADPH + H(+) = octanoyl-[ACP] + NADP(+) [RHEA:41848]
  (3R)-hydroxyoctadecanoyl-[ACP] = (2E)-octadecenoyl-[ACP] + H2O [RHEA:41924]
  tetradecanoyl-[ACP] + H2O = tetradecanoate + holo-[ACP] + H(+) [RHEA:30123]
  acetyl-[ACP] + malonyl-[ACP] + H(+) = 3-oxobutanoyl-[ACP] + holo-[ACP] + CO2 [RHEA:41800]
  3-oxotetradecanoyl-[ACP] + NADPH + H(+) = (3R)-hydroxytetradecanoyl-[ACP] + NADP(+) [RHEA:41888]
  holo-[ACP] + acetyl-CoA = acetyl-[ACP] + CoA [RHEA:41788]
  3-oxododecanoyl-[ACP] + NADPH + H(+) = (3R)-hydroxydodecanoyl-[ACP] + NADP(+) [RHEA:41872]
  (2E)-hexenoyl-[ACP] + NADPH + H(+) = hexanoyl-[ACP] + NADP(+) [RHEA:41832]
  (2E)-hexadecenoyl-[ACP] + NADPH + H(+) = hexadecanoyl-[ACP] + NADP(+) [RHEA:41912]
Member: [acyl-carrier-protein] S-malonyltransferase (EC 2.3.1.39). Genes: TRIADDRAFT_34669 (B3SET6)
  holo-[ACP] + malonyl-CoA = malonyl-[ACP] + CoA [RHEA:41792]
Member: very-long-chain (3R)-3-hydroxyacyl-CoA dehydratase (EC 4.2.1.134). Genes: TRIADDRAFT_54534 (B3RSB1), TRIADDRAFT_64088 (B3S149)
  a very-long-chain (3R)-3-hydroxyacyl-CoA = a very-long-chain (2E)-enoyl-CoA + H2O [RHEA:45812]
Other members. Genes: TRIADDRAFT_3541 (B3RJH5), TRIADDRAFT_60668 (B3S920), TRIADDRAFT_62374 (B3SDL7)

Pathway: fatty acid biosynthesis (lipid metabolism) in Trichoplax adhaerens.
